Pentose phosphate pathway in Alloscardovia criceti DSM 17774
Subsystem of EMBL GEMs Alloscardovia criceti DSM 17774, a genome-scale metabolic model of Alloscardovia criceti DSM 17774. It holds 8 reactions and 7 genes.
The model file names no subsystems; reactions are grouped by the subsystem or pathway that their identifiers have in BiGG, VMH, KEGG or MetaCyc, so a group may be only a fragment of its pathway.

reaction | equation | compartment | EC | gene rule | PMID
Glucose 6-phosphate dehydrogenase | D-Glucose 6-phosphate + NADP+ <=> 6-phospho-D-glucono-1,5-lactone + H+ + NADPH | cytosol | 1.1.1.49 | WP_018142958.1 | -
6-phosphogluconolactonase | 6-phospho-D-glucono-1,5-lactone + H2O => 6-Phospho-D-gluconate + H+ | cytosol | 3.1.1.31 | WP_018142956.1 | -
Phosphogluconate dehydrogenase | 6-Phospho-D-gluconate + NADP+ => CO2 + NADPH + D-Ribulose 5-phosphate | cytosol | 1.1.1.44 | WP_018142954.1 | -
Ribulose 5-phosphate 3-epimerase | D-Ribulose 5-phosphate <=> D-Xylulose 5-phosphate | cytosol | 5.1.3.1 | WP_018143653.1 | -
Transketolase | Alpha-D-Ribose 5-phosphate + D-Xylulose 5-phosphate <=> Glyceraldehyde 3-phosphate + Sedoheptulose 7-phosphate | cytosol | 2.2.1.1 | WP_018143693.1 | -
Transaldolase | Glyceraldehyde 3-phosphate + Sedoheptulose 7-phosphate <=> D-Erythrose 4-phosphate + D-Fructose 6-phosphate | cytosol | 2.2.1.2 | WP_018143694.1 | -
Transketolase | D-Erythrose 4-phosphate + D-Xylulose 5-phosphate <=> D-Fructose 6-phosphate + Glyceraldehyde 3-phosphate | cytosol | 2.2.1.1 | WP_018143693.1 | -
Ribose-5-phosphate isomerase | Alpha-D-Ribose 5-phosphate <=> D-Ribulose 5-phosphate | cytosol | 5.3.1.6 | WP_018143320.1 | -